# Terpenoid backbone biosynthesis - Brooklawnia propionicigenes
KEGG pathway broo00900
Organism: Brooklawnia propionicigenes (Prokaryotes > Bacteria > Actinomycetota > Brooklawnia)
Genes are placed on KEGG's reference pathway by orthology. The organism may not use every step.
Class: Metabolism > Metabolism of terpenoids and polyketides

C5 isoprenoid biosynthesis, non-mevalonate pathway (module M00096, complete in this genome):
(1) D-Glyceraldehyde 3-phosphate + Pyruvate <=> 1-Deoxy-D-xylulose 5-phosphate. Pyruvate + D-Glyceraldehyde 3-phosphate <=> 1-Deoxy-D-xylulose 5-phosphate + CO2 (R05636, EC 2.2.1.7). Catalysed by 1-deoxy-D-xylulose-5-phosphate synthase: dxs (brsh051_01990).
(2) 1-Deoxy-D-xylulose 5-phosphate => 2-C-Methyl-D-erythritol 4-phosphate. 2-C-Methyl-D-erythritol 4-phosphate + NADP+ <=> 1-Deoxy-D-xylulose 5-phosphate + NADPH + H+ (R05688, EC 1.1.1.267). Catalysed by 1-deoxy-D-xylulose-5-phosphate reductoisomerase: dxr (brsh051_16490).
(3) 2-C-Methyl-D-erythritol 4-phosphate => 4-(Cytidine 5'-diphospho)-2-C-methyl-D-erythritol. 2-C-Methyl-D-erythritol 4-phosphate + CTP <=> 4-(Cytidine 5'-diphospho)-2-C-methyl-D-erythritol + Diphosphate (R05633, EC 2.7.7.60). Catalysed by 2-C-methyl-D-erythritol 4-phosphate cytidylyltransferase: ispD (brsh051_10740).
(4) 4-(Cytidine 5'-diphospho)-2-C-methyl-D-erythritol => 2-Phospho-4-(cytidine 5'-diphospho)-2-C-methyl-D-erythritol. 4-(Cytidine 5'-diphospho)-2-C-methyl-D-erythritol + ATP <=> 2-Phospho-4-(cytidine 5'-diphospho)-2-C-methyl-D-erythritol + ADP (R05634, EC 2.7.1.148). Catalysed by 4-diphosphocytidyl-2-C-methyl-D-erythritol kinase: brsh051_19310.
(5) 2-Phospho-4-(cytidine 5'-diphospho)-2-C-methyl-D-erythritol => 2-C-Methyl-D-erythritol 2,4-cyclodiphosphate. 2-Phospho-4-(cytidine 5'-diphospho)-2-C-methyl-D-erythritol <=> 2-C-Methyl-D-erythritol 2,4-cyclodiphosphate + CMP (R05637, EC 4.6.1.12). Catalysed by 2-C-methyl-D-erythritol 2,4-cyclodiphosphate synthase: ispF (brsh051_10730).
(6) 2-C-Methyl-D-erythritol 2,4-cyclodiphosphate => 1-Hydroxy-2-methyl-2-butenyl 4-diphosphate. 2-C-Methyl-D-erythritol 2,4-cyclodiphosphate + 2 Reduced ferredoxin <=> 1-Hydroxy-2-methyl-2-butenyl 4-diphosphate + H2O + 2 Oxidized ferredoxin (R08689, EC 1.17.7.1). Catalysed by (E)-4-hydroxy-3-methylbut-2-enyl-diphosphate synthase: ispG (brsh051_04380). Alternatively: 1-Hydroxy-2-methyl-2-butenyl 4-diphosphate + H2O + Oxidized flavodoxin <=> 2-C-Methyl-D-erythritol 2,4-cyclodiphosphate + Reduced flavodoxin (R10859, EC 1.17.7.3). Catalysed by (E)-4-hydroxy-3-methylbut-2-enyl-diphosphate synthase: ispG.
(7) 1-Hydroxy-2-methyl-2-butenyl 4-diphosphate => Isopentenyl diphosphate. 1-Hydroxy-2-methyl-2-butenyl 4-diphosphate + 2 Reduced ferredoxin + 2 H+ <=> Isopentenyl diphosphate + 2 Oxidized ferredoxin + H2O (R05884, EC 1.17.7.4). Catalysed by 4-hydroxy-3-methylbut-2-en-1-yl diphosphate reductase: brsh051_07110.
(8) Isopentenyl diphosphate <=> Dimethylallyl diphosphate (R01123, EC 5.3.3.2). Catalysed by isopentenyl-diphosphate Delta-isomerase: idi (brsh051_18860).

C10-C20 isoprenoid biosynthesis, bacteria (module M00364, complete in this genome):
(1) Dimethylallyl diphosphate + Isopentenyl diphosphate => Geranyl diphosphate. Dimethylallyl diphosphate + Isopentenyl diphosphate <=> Diphosphate + Geranyl diphosphate (R01658, EC 2.5.1.1). Catalysed by geranylgeranyl diphosphate synthase, type I: brsh051_05420.
(2) Geranyl diphosphate + Isopentenyl diphosphate => trans,trans-Farnesyl diphosphate. Geranyl diphosphate + Isopentenyl diphosphate <=> Diphosphate + trans,trans-Farnesyl diphosphate (R02003, EC 2.5.1.10). Catalysed by geranylgeranyl diphosphate synthase, type I: brsh051_05420.
(3) trans,trans-Farnesyl diphosphate + Isopentenyl diphosphate => Geranylgeranyl diphosphate. trans,trans-Farnesyl diphosphate + Isopentenyl diphosphate <=> Diphosphate + Geranylgeranyl diphosphate (R02061, EC 2.5.1.29). Catalysed by geranylgeranyl diphosphate synthase, type I: brsh051_05420.

Further reactions:
* Acetyl-CoA <=> Acetoacetyl-CoA. 2 Acetyl-CoA <=> CoA + Acetoacetyl-CoA (R00238, EC 2.3.1.9). Catalysed by acetyl-CoA C-acetyltransferase: brsh051_09660.
* Geranyl diphosphate + Isopentenyl diphosphate => 2-cis,6-trans-Farnesyl diphosphate. Geranyl diphosphate + Isopentenyl diphosphate <=> 2-cis,6-trans-Farnesyl diphosphate + Diphosphate (R08528, EC 2.5.1.68). Catalysed by short-chain Z-isoprenyl diphosphate synthase: brsh051_07160.
* 1-Hydroxy-2-methyl-2-butenyl 4-diphosphate => Dimethylallyl diphosphate. Dimethylallyl diphosphate + 2 Oxidized ferredoxin + H2O <=> 1-Hydroxy-2-methyl-2-butenyl 4-diphosphate + 2 Reduced ferredoxin + 2 H+ (R08210, EC 1.17.7.4). Catalysed by 4-hydroxy-3-methylbut-2-en-1-yl diphosphate reductase: brsh051_07110.

Modules complete in this genome:
* C10-C20 isoprenoid biosynthesis, bacteria (M00364)
* C10-C20 isoprenoid biosynthesis, archaea (M00365)
* C5 isoprenoid biosynthesis, non-mevalonate pathway (M00096)
